phosphatidylglycerol biosynthesis I (plastidic)

Organism: Cajanus Cajan
Source: PigeonpeaCyc enzyme list, placed on PMN pathways by enzyme name (computationally predicted pathway/genome database)

Identifier: PWY4FS-7
Pathway class: Phosphatidylglycerol Biosynthesis
Sub-pathways: CDP-diacylglycerol biosynthesis II
Evidence in the reference record: computational

Summary (from the reference record of this pathway):
This pathway occurs in the plastid. Plastid envelop and thylakoid membranes are predominated by glycolipids. Phosphatidylglycerol is the the only phospholipid found in chloroplast thylakoids, and is critical for the structural and functional integrity of the thylakoid membranes. In this pathway, phosphatidylglycerol is assembled de novo from the newly synthesized fatty acids (acyl-ACPs) within the plastid. It is also referred as the prokaryotic pathway. In Arabidopsis, this pathway accounts for about 85% of phosphatidylglycerol in the plastid.

Steps:
[CDP-diacylglycerol biosynthesis II]
1. glycerone phosphate + NAD(P)H + H+ => sn-glycerol 3-phosphate + NAD(P)+ (EC 1.1.1.94; GLYC3PDEHYDROGBIOSYN-RXN)
   no enzyme is linked to this step in the database
2. an acyl-[acyl-carrier protein] + sn-glycerol 3-phosphate => a 2-lysophosphatidate + a soluble [acyl-carrier protein] (EC 2.3.1.15; RXN-10462)
   enzyme: acyl-acp:sn-glycerol-3-phosphate 1-O-acyltransferase, encoded by CAJAN_29901.1, CAJAN_37528.1, CAJAN_31488.1, CAJAN_45202.1, CAJAN_12348.1, CAJAN_05829.1, CAJAN_29983.1, CAJAN_31233.1, CAJAN_26771.1, CAJAN_26788.1, CAJAN_38845.1, CAJAN_28179.1, CAJAN_39462.1, CAJAN_39466.1, CAJAN_02331.1, CAJAN_47421.1
3. a 2-lysophosphatidate + an acyl-[acyl-carrier protein] => a phosphatidate + a soluble [acyl-carrier protein] (EC 2.3.1.51; 1-ACYLGLYCEROL-3-P-ACYLTRANSFER-RXN)
   no enzyme is linked to this step in the database
4. CTP + a phosphatidate + H+ => a CDP-diacylglycerol + diphosphate (EC 2.7.7.41; CDPDIGLYSYN-RXN)
   enzyme: CTP:phosphatidate cytidyltransferase, encoded by CAJAN_19804.1, CAJAN_14495.1, CAJAN_26805.1, CAJAN_07166.1
5. a CDP-diacylglycerol + sn-glycerol 3-phosphate => CMP + a phosphatidylglycerophosphate + H+ (EC 2.7.8.5; PHOSPHAGLYPSYN-RXN)
   enzyme: phosphatidylglycerophosphate synthase, encoded by CAJAN_19083.1, CAJAN_29194.1
6. a phosphatidylglycerophosphate + H2O => a phosphatidylglycerol + phosphate (EC 3.1.3.27; PGPPHOSPHA-RXN)
   enzyme: phosphatidylglycerophosphatase, encoded by CAJAN_06538.1

Genes (23): CAJAN_29901.1, CAJAN_37528.1, CAJAN_31488.1, CAJAN_45202.1, CAJAN_12348.1, CAJAN_05829.1, CAJAN_29983.1, CAJAN_31233.1, CAJAN_26771.1, CAJAN_26788.1, CAJAN_38845.1, CAJAN_28179.1, CAJAN_39462.1, CAJAN_39466.1, CAJAN_02331.1, CAJAN_47421.1, CAJAN_19804.1, CAJAN_14495.1, CAJAN_26805.1, CAJAN_07166.1, CAJAN_19083.1, CAJAN_29194.1, CAJAN_06538.1
